# Brucella suis bv. 4 CVI_72

Carbohydrate-active enzymes of this genome, by CAZy family (locus or protein name [GenBank protein]).
Taxonomy ID: 1567501
Lineage: cellular organisms; Bacteria; Pseudomonadati; Pseudomonadota; Alphaproteobacteria; Hyphomicrobiales; Brucellaceae; Brucella/Ochrobactrum group; Brucella; Brucella melitensis group; Brucella suis
Glycoside Hydrolases (GH) in 20 proteins; GlycosylTransferases (GT) in 31 proteins; Carbohydrate Esterases (CE) in 3 proteins; Carbohydrate-Binding Modules (CBM) in 2 proteins

GH3 (1): HUZ30_04080 (NagZ) [QOK63972.1]
GH23 (4): HUZ30_00315 [QOK63318.1]; HUZ30_03005 [QOK64901.1]; HUZ30_06730 [QOK64441.1]; HUZ30_07060 [QOK64499.1]
GH25 (2): HUZ30_06750 [QOK64445.1]; HUZ30_15240 [QOK66012.1]
GH26 (1): HUZ30_15500 [QOK66061.1]
GH102 (1): HUZ30_08645 [QOK64769.1]
GH103 (3): HUZ30_12420 [QOK65517.1]; HUZ30_13340 [QOK65678.1]; HUZ30_00145 [QOK63289.1]
GH108 (2): HUZ30_03970 [QOK63952.1]; HUZ30_04590 [QOK64059.1]
GH140 (1): HUZ30_15000 [QOK65970.1]
GHnc (3): HUZ30_13335 [QOK65677.1]; HUZ30_12720 [QOK65565.1]; HUZ30_05620 [QOK64246.1]
GT2 (7): HUZ30_01395 [QOK63506.1]; HUZ30_13500 [QOK65705.1]; HUZ30_04345 [QOK64023.1]; HUZ30_15485 [QOK66059.1]; HUZ30_14965 [QOK65963.1]; HUZ30_14980 [QOK65966.1]; HUZ30_13635 [QOK65728.1]
GT4 (8): HUZ30_02455 [QOK64891.1]; HUZ30_14930 [QOK65957.1]; HUZ30_14935 [QOK65958.1]; HUZ30_04580 [QOK64057.1]; HUZ30_14990 [QOK65968.1]; HUZ30_02505 [QOK63688.1]; HUZ30_03635 (fragment) [QOK63892.1]; HUZ30_14925 [QOK65956.1]
GT19 (1): HUZ30_05370 (LpxB) [QOK64199.1]
GT25 (2): HUZ30_01515 [QOK63528.1]; HUZ30_07460 [QOK64570.1]
GT25+GT121 (1): HUZ30_02875 [QOK64898.1]
GT26 (1): HUZ30_13490 [QOK65703.1]
GT28 (1): HUZ30_06675 (MurG) [QOK64431.1]
GT30 (1): HUZ30_13990 (WaaA) [QOK65787.1]
GT32 (1): HUZ30_05195 [QOK64165.1]
GT51 (4): HUZ30_02715 [QOK63725.1]; HUZ30_04260 [QOK64007.1]; HUZ30_12200 (MtgA) [QOK65479.1]; HUZ30_00560 [QOK63357.1]
GT84+GH189+GH94 (1): HUZ30_00530 [QOK63351.1]
GT119 (1): HUZ30_06680 (FtsW) [QOK64432.1]
GTnc (1): HUZ30_04575 [QOK64056.1]
CE4 (1): HUZ30_01625 (PuuE) [QOK63545.1]
CE9 (1): HUZ30_10585 (NagA) [QOK65196.1]
CE11 (1): HUZ30_06640 [QOK64425.1]
CBM50 (2): HUZ30_04130 [QOK63982.1]; HUZ30_02050 [QOK63618.1]